Pathway: ATP-dependent chromatin remodeling - Solanum verrucosum
KEGG pathway sver03082
Organism: Solanum verrucosum (Eukaryotes > Plants > Eudicots > Nightshade family)
The steps and any description are KEGG's general ones. This genome's genes are matched to them by orthology.
Only part of this genome's gene assignments is listed here.
Class: Genetic Information Processing > Chromosome

## Genes
125818056: DNA polymerase epsilon subunit 3 [K02326; EC 2.7.7.7]
125810011: ubiquitin carboxyl-terminal hydrolase L5 [K05610; EC 3.4.19.12]
125822099: transformation/transcription domain-associated protein [K08874]
125810588: DNA methyltransferase 1-associated protein 1 [K11324]
125830131: actin-like protein 6A [K11340]
125816744: SWI/SNF-related matrix-associated actin-dependent regulator of chromatin subfamily A member 2/4 [K11647; EC 5.6.2.-]
125830088: helicase SRCAP/SWR1 [K11661; EC 5.6.2.-]
125825329: actin-related protein 6 [K11662]
125830231: zinc finger HIT domain-containing protein 1 [K11663]
125818608: chromatin-remodeling ATPase INO80 [K11665; EC 5.6.2.-]
125839626: actin-related protein 8 [K11673]
